Organism: Oceanisphaera arctica. Proteins placed by automatic annotation (unreviewed entries).

Member: dTDP-4-dehydrorhamnose reductase (EC 1.1.1.133). Genes: UN63_10060 (A0A2P5TLJ2), UN63_01735 (A0A2P5TR52)
  dTDP-beta-L-rhamnose + NADP(+) = dTDP-4-dehydro-beta-L-rhamnose + NADPH + H(+) [RHEA:21796]

Pathway: LPS O-antigen biosynthesis (bacterial outer membrane biogenesis) in Oceanisphaera arctica.
